Organism: Populus trichocarpa
Source: PlantGSEA

Genes (9):
Potri.010G112900, Potri.001G455000, Potri.017G128200, Potri.003G180900, Potri.004G063000, Potri.008G203300, Potri.011G072100, Potri.001G046800, Potri.011G146900

Gene list: KEGG_AQUAPORIN_NIP
aquaporin NIP
